# Pyruvate metabolism - Devosia polycyclovorans
KEGG pathway dpv00620
Organism: Devosia polycyclovorans (Prokaryotes > Bacteria > Alphaproteobacteria > Devosia)
Projected from a reference pathway through KEGG orthologs, so not all of it need apply to this organism.
Class: Metabolism > Carbohydrate metabolism

## Pyruvate oxidation, pyruvate => acetyl-CoA (module M00307, complete in this genome)
1. Pyruvate + Thiamin diphosphate => 2-(alpha-Hydroxyethyl)thiamine diphosphate. Pyruvate + Thiamin diphosphate <=> 2-(alpha-Hydroxyethyl)thiamine diphosphate + CO2 (R00014, EC 1.2.4.1). Catalysed by pyruvate dehydrogenase E1 component subunit alpha: pdhA (ACE4RL_12090); pyruvate dehydrogenase E1 component subunit beta: ACE4RL_12100; pyruvate dehydrogenase E1 component: ACE4RL_15945.
2. 2-(alpha-Hydroxyethyl)thiamine diphosphate + Enzyme N6-(lipoyl)lysine <=> [Dihydrolipoyllysine-residue acetyltransferase] S-acetyldihydrolipoyllysine + Thiamin diphosphate (R03270, EC 1.2.4.1). Catalysed by pyruvate dehydrogenase E1 component subunit alpha: pdhA; pyruvate dehydrogenase E1 component subunit beta: ACE4RL_12100; pyruvate dehydrogenase E1 component: ACE4RL_15945.
3. [Dihydrolipoyllysine-residue acetyltransferase] S-acetyldihydrolipoyllysine <=> Acetyl-CoA + Enzyme N6-(dihydrolipoyl)lysine. Acetyl-CoA + Enzyme N6-(dihydrolipoyl)lysine <=> CoA + [Dihydrolipoyllysine-residue acetyltransferase] S-acetyldihydrolipoyllysine (R02569, EC 2.3.1.12). Catalysed by pyruvate dehydrogenase E2 component (dihydrolipoyllysine-residue acetyltransferase): ACE4RL_12105.
  Alternative to steps 1-3: Pyruvate => Acetyl-CoA. Pyruvate + CoA + NAD+ <=> Acetyl-CoA + CO2 + NADH + H+ (R00209, EC 1.2.1.104). Catalysed by pyruvate dehydrogenase E1 component subunit alpha: pdhA; pyruvate dehydrogenase E1 component subunit beta: ACE4RL_12100; pyruvate dehydrogenase E1 component: ACE4RL_15945; dihydrolipoyl dehydrogenase: lpdA (ACE4RL_07440), lpdA (ACE4RL_12115); pyruvate dehydrogenase E2 component (dihydrolipoyllysine-residue acetyltransferase): ACE4RL_12105.
4. Enzyme N6-(dihydrolipoyl)lysine <=> Enzyme N6-(lipoyl)lysine. Enzyme N6-(dihydrolipoyl)lysine + NAD+ <=> Enzyme N6-(lipoyl)lysine + NADH + H+ (R07618, EC 1.8.1.4). Catalysed by dihydrolipoyl dehydrogenase: lpdA.

## CAM (Crassulacean acid metabolism), light (module M00169, complete in this genome)
1. (S)-Malate <=> Pyruvate + CO2. (S)-Malate + NADP+ <=> Pyruvate + CO2 + NADPH + H+ (R00216, EC 1.1.1.40). Catalysed by malate dehydrogenase (oxaloacetate-decarboxylating)(NADP+): ACE4RL_12070, ACE4RL_14855.
2. Pyruvate <=> Phosphoenolpyruvate. ATP + Pyruvate + Orthophosphate <=> AMP + Phosphoenolpyruvate + Diphosphate (R00206, EC 2.7.9.1). Catalysed by pyruvate, orthophosphate dikinase: ACE4RL_16240.

## Further reactions
  Oxaloacetate <=> (S)-Malate. (S)-Malate + NAD+ <=> Oxaloacetate + NADH + H+ (R00342, EC 1.1.1.37). Catalysed by malate dehydrogenase: mdh (ACE4RL_07395).
  Phosphoenolpyruvate => Pyruvate. ATP + Pyruvate <=> ADP + Phosphoenolpyruvate (R00200, EC 2.7.1.40). Catalysed by pyruvate kinase: pyk (ACE4RL_05260).
  Acetate <=> Acetyl adenylate. ATP + Acetate <=> Diphosphate + Acetyl adenylate (R00316, EC 6.2.1.1). Catalysed by acetyl-CoA synthetase: acs (ACE4RL_09570).
  Acetyl adenylate <=> Acetyl-CoA. Acetyl adenylate + CoA <=> AMP + Acetyl-CoA (R00236, EC 6.2.1.1). Catalysed by acetyl-CoA synthetase: acs.
  Acetyl-CoA => Acetoacetyl-CoA. 2 Acetyl-CoA <=> CoA + Acetoacetyl-CoA (R00238, EC 2.3.1.9). Catalysed by acetyl-CoA C-acetyltransferase: ACE4RL_00515, ACE4RL_05210, ACE4RL_14075.
  Acetyl-CoA => (S)-Malate. (S)-Malate + CoA <=> Acetyl-CoA + H2O + Glyoxylate (R00472, EC 2.3.3.9). Catalysed by malate synthase: ACE4RL_07855.
  Pyruvate => Oxaloacetate. ATP + Pyruvate + HCO3- <=> ADP + Orthophosphate + Oxaloacetate (R00344, EC 6.4.1.1). Catalysed by pyruvate carboxylase: pyc (ACE4RL_03625).
  Acetyl-CoA => Malonyl-CoA. ATP + Acetyl-CoA + HCO3- <=> ADP + Orthophosphate + Malonyl-CoA (R00742, EC 6.4.1.2). Catalysed by acetyl-CoA carboxylase, biotin carboxylase subunit: accC (ACE4RL_11760); acetyl-CoA carboxylase carboxyl transferase subunit alpha: ACE4RL_04220; acetyl-CoA carboxylase carboxyl transferase subunit beta: accD (ACE4RL_02045); acetyl-CoA carboxylase biotin carboxyl carrier protein: accB (ACE4RL_11765).
  Acetyl-CoA => alpha-Isopropylmalate. alpha-Isopropylmalate + CoA <=> Acetyl-CoA + 3-Methyl-2-oxobutanoic acid + H2O (R01213, EC 2.3.3.13). Catalysed by 2-isopropylmalate synthase: ACE4RL_09450, cimA (ACE4RL_14995).
  Pyruvate <=> (R)-Lactate. (R)-Lactate + Quinone <=> Pyruvate + Hydroquinone (R11591, EC 1.1.5.12). Catalysed by D-lactate dehydrogenase (quinone): dld (ACE4RL_03235).
  (R)-Lactate => Pyruvate. (R)-Lactate + Acceptor <=> Pyruvate + Reduced acceptor (R00297, EC 1.1.99.6). Catalysed by D-lactate dehydrogenase: ACE4RL_01765.
  (R)-Lactate <=> Pyruvate. (R)-Lactate + NAD+ <=> Pyruvate + NADH + H+ (R00704, EC 1.1.1.28). Catalysed by D-lactate dehydrogenase (quinone): dld.
  Oxaloacetate <=> Phosphoenolpyruvate. ATP + Oxaloacetate <=> ADP + Phosphoenolpyruvate + CO2 (R00341, EC 4.1.1.49). Catalysed by phosphoenolpyruvate carboxykinase (ATP): pckA (ACE4RL_00710).
  Phosphoenolpyruvate => Pyruvate. Nucleoside triphosphate + Pyruvate <=> NDP + Phosphoenolpyruvate (R02320, EC 2.7.1.40). Catalysed by pyruvate kinase: pyk.
  (S)-Malate <=> Fumarate. (S)-Malate <=> Fumarate + H2O (R01082, EC 4.2.1.2). Catalysed by fumarate hydratase, class II: fumC (ACE4RL_03685).
  (S)-Lactate => Pyruvate. (S)-Lactate + 2 Ferricytochrome c <=> Pyruvate + 2 Ferrocytochrome c + 2 H+ (R00196, EC 1.1.2.3). Catalysed by L-lactate dehydrogenase (cytochrome): ACE4RL_04905.
  Acetaldehyde <=> Acetate. Acetaldehyde + NAD+ + H2O <=> Acetate + NADH + H+ (R00710, EC 1.2.1.3). Catalysed by aldehyde dehydrogenase (NAD+): ACE4RL_17725.
  Ethanol <=> Acetaldehyde. Ethanol + NAD+ <=> Acetaldehyde + NADH + H+ (R00754, EC 1.1.1.1). Catalysed by S-(hydroxymethyl)glutathione dehydrogenase / alcohol dehydrogenase: ACE4RL_10660.
  (R)-S-Lactoylglutathione => (R)-Lactate. (R)-S-Lactoylglutathione + H2O <=> Glutathione + (R)-Lactate (R01736, EC 3.1.2.6). Catalysed by hydroxyacylglutathione hydrolase: gloB (ACE4RL_03715).
  (R)-Lactaldehyde <=> Methylglyoxal. (R)-Lactaldehyde + NAD+ <=> Methylglyoxal + NADH + H+ (R02527, EC 1.1.1.79). Catalysed by glyoxylate/hydroxypyruvate reductase: ACE4RL_17620.
  (R)-S-Lactoylglutathione <=> Methylglyoxal. (R)-S-Lactoylglutathione <=> Glutathione + Methylglyoxal (R02530, EC 4.4.1.5). Catalysed by lactoylglutathione lyase: ACE4RL_13540, ACE4RL_17705.

## Modules complete in this genome
  Pyruvate oxidation, pyruvate => acetyl-CoA (M00307)
  CAM (Crassulacean acid metabolism), light (M00169)
